N-acetylmuramate degradation in Sphingobacterium siyangense

Class: Amino-sugar metabolism. Proteins placed by automatic annotation (unreviewed entries).

Member: N-acetylmuramic acid 6-phosphate etherase (EC 4.2.1.126). Genes: murQ (BCY89_10860, A0A420FMI3)
  N-acetyl-D-muramate 6-phosphate + H2O = N-acetyl-D-glucosamine 6-phosphate + (R)-lactate [RHEA:26410]
